A KEGG organism pathway
Organism: Paenarthrobacter nicotinovorans (Prokaryotes > Bacteria > Actinomycetota > Paenarthrobacter)
The steps and any description are KEGG's general ones. This genome's genes are matched to them by orthology.
Only part of this genome's gene assignments is listed here.

Reaction sequence 1:
(1) D-Fructose 6-phosphate => D-Glucosamine 6-phosphate. L-Glutamine + D-Fructose 6-phosphate <=> L-Glutamate + D-Glucosamine 6-phosphate (R00768, EC 2.6.1.16). Catalysed by glutamine---fructose-6-phosphate transaminase (isomerizing): glmS (JMY29_13945).
(2) D-Glucosamine 6-phosphate <=> alpha-D-Glucosamine 1-phosphate. alpha-D-Glucosamine 1-phosphate <=> D-Glucosamine 6-phosphate (R02060, EC 5.4.2.10). Catalysed by phosphoglucosamine mutase: glmM (JMY29_13960).
(3) alpha-D-Glucosamine 1-phosphate => N-Acetyl-alpha-D-glucosamine 1-phosphate. Acetyl-CoA + alpha-D-Glucosamine 1-phosphate <=> CoA + N-Acetyl-alpha-D-glucosamine 1-phosphate (R05332, EC 2.3.1.157). Catalysed by bifunctional UDP-N-acetylglucosamine pyrophosphorylase / glucosamine-1-phosphate N-acetyltransferase: glmU (JMY29_06370).
(4) N-Acetyl-alpha-D-glucosamine 1-phosphate => UDP-N-acetyl-alpha-D-glucosamine. UTP + N-Acetyl-alpha-D-glucosamine 1-phosphate <=> Diphosphate + UDP-N-acetyl-alpha-D-glucosamine (R00416, EC 2.7.7.23). Catalysed by bifunctional UDP-N-acetylglucosamine pyrophosphorylase / glucosamine-1-phosphate N-acetyltransferase: glmU.

Reaction sequence 2:
(1) D-Fructose 6-phosphate <=> D-Mannose 6-phosphate. D-Mannose 6-phosphate <=> D-Fructose 6-phosphate (R00772, EC 5.3.1.8). Catalysed by mannose-6-phosphate isomerase: manA (JMY29_06205).
(2) D-Mannose 6-phosphate <=> D-Mannose 1-phosphate (R01818, EC 5.4.2.8). Catalysed by phosphomannomutase: JMY29_17355.
(3) D-Mannose 1-phosphate <=> GDP-mannose. GTP + D-Mannose 1-phosphate <=> Diphosphate + GDP-mannose (R00885, EC 2.7.7.13). Catalysed by mannose-1-phosphate guanylyltransferase: JMY29_05895.

Reaction sequence 3 (genes listed for only part of it):
(1) alpha-D-Glucose => alpha-D-Glucose 6-phosphate. Reaction R01786 or R02189.
(2) alpha-D-Glucose 6-phosphate <=> D-Glucose 1-phosphate. D-Glucose 1-phosphate <=> alpha-D-Glucose 6-phosphate (R00959, EC 5.4.2.2). Catalysed by phosphoglucomutase: pgm (JMY29_00515).
(3) D-Glucose 1-phosphate <=> UDP-glucose. UTP + D-Glucose 1-phosphate <=> Diphosphate + UDP-glucose (R00289, EC 2.7.7.9). Catalysed by UTP--glucose-1-phosphate uridylyltransferase: galU (JMY29_13730).

Reaction sequence 4:
(1) alpha-D-Galactose => alpha-D-Galactose 1-phosphate. ATP + alpha-D-Galactose <=> ADP + alpha-D-Galactose 1-phosphate (R01092, EC 2.7.1.6). Catalysed by galactokinase: galK (JMY29_06085).
(2) alpha-D-Galactose 1-phosphate <=> UDP-alpha-D-galactose. UDP-glucose + alpha-D-Galactose 1-phosphate <=> D-Glucose 1-phosphate + UDP-alpha-D-galactose (R00955, EC 2.7.7.12). Catalysed by UDPglucose--hexose-1-phosphate uridylyltransferase: galT (JMY29_06090).

Reaction sequence 5:
(1) UDP-glucose <=> UDP-alpha-D-galactose (R00291, EC 5.1.3.2). Catalysed by UDP-glucose 4-epimerase: galE (JMY29_13450), galE (JMY29_15180).
(2) UDP-alpha-D-galactose <=> UDP-alpha-D-galactofuranose (R00505, EC 5.4.99.9). Catalysed by UDP-galactopyranose mutase: glf (JMY29_12800).

Further reactions:
D-Glucosamine 6-phosphate => D-Fructose 6-phosphate. D-Glucosamine 6-phosphate + H2O <=> D-Fructose 6-phosphate + Ammonia (R00765, EC 3.5.99.6). Catalysed by glucosamine-6-phosphate deaminase: nagB (JMY29_12305), nagB (JMY29_17290).
UDP-N-acetyl-alpha-D-glucosamine <=> UDP-N-acetyl-D-mannosamine (R00420, EC 5.1.3.14). Catalysed by UDP-N-acetylglucosamine 2-epimerase (non-hydrolysing): wecB (JMY29_15175).
Chitobiose => N-Acetyl-D-glucosamine. Chitobiose + H2O <=> 2 N-Acetyl-D-glucosamine (R00022, EC 3.2.1.52). Catalysed by beta-N-acetylhexosaminidase: JMY29_19615.
N-Acetylmuramic acid 6-phosphate <=> N-Acetyl-D-glucosamine 6-phosphate. (R)-Lactate + N-Acetyl-D-glucosamine 6-phosphate <=> N-Acetylmuramic acid 6-phosphate + H2O (R08555, EC 4.2.1.126). Catalysed by N-acetylmuramic acid 6-phosphate etherase: murQ (JMY29_05655).
D-Glucose 1-phosphate <=> ADP-glucose. ATP + D-Glucose 1-phosphate <=> Diphosphate + ADP-glucose (R00948, EC 2.7.7.27). Catalysed by glucose-1-phosphate adenylyltransferase: glgC (JMY29_10130).
D-Glucose 1-phosphate => dTDP-glucose. dTTP + D-Glucose 1-phosphate <=> Diphosphate + dTDP-glucose (R02328, EC 2.7.7.24). Catalysed by glucose-1-phosphate thymidylyltransferase: rfbA (JMY29_10275).
UDP-L-arabinose <=> UDP-L-arabinofuranose (R09009, EC 5.4.99.9). Catalysed by UDP-galactopyranose mutase: glf.
D-Fructose => D-Fructose 6-phosphate. ATP + D-Fructose <=> ADP + D-Fructose 6-phosphate (R00760, EC 2.7.1.4). Catalysed by fructokinase: JMY29_00335.

This pathway is Amino sugar and nucleotide sugar metabolism - Paenarthrobacter nicotinovorans.
KEGG pathway pnv00520
Class: Metabolism > Glycan biosynthesis and metabolism

Modules complete in this genome:
UDP-Glc biosynthesis, Glc => UDP-Glc (M00549)
UDP-Gal biosynthesis, Gal => UDP-Gal (M00554)
UDP-GlcNAc biosynthesis, prokaryotes, Fru-6P => UDP-GlcNAc (M00909)
UDP-MurNAc biosynthesis, Fru-6P => UDP-MurNAc (M00995)
UDP-Galf biosynthesis, UDP-Glc => UDP-Galf (M01004)
GDP-Man biosynthesis, Fru-6P => GDP-Man (M01000)
